Organism: Eucalyptus grandis
Source: MapMan bin assignment (PLAZA 5.0)

Genes assigned to this bin (23):
- Eucgr.A00690
- Eucgr.A00691
- Eucgr.A00734
- Eucgr.D00272
- LOC104414598 (CBL-interacting serine/threonine-protein kinase 4)
- LOC104421421 (CBL-interacting protein kinase 32)
- LOC104422333 (CBL-interacting serine/threonine-protein kinase 10)
- LOC104423228 (CBL-interacting serine/threonine-protein kinase 25)
- LOC104432277 (CBL-interacting serine/threonine-protein kinase 14)
- LOC104433912 (CBL-interacting serine/threonine-protein kinase 3)
- LOC104434079 (CBL-interacting serine/threonine-protein kinase 1)
- LOC104434136 (CBL-interacting serine/threonine-protein kinase 11)
- LOC104435982 (CBL-interacting serine/threonine-protein kinase 21)
- LOC104436098 (CBL-interacting serine/threonine-protein kinase 6)
- LOC104436794 (CBL-interacting serine/threonine-protein kinase 24)
- LOC104437136 (CBL-interacting serine/threonine-protein kinase 5)
- LOC104437553 (CBL-interacting serine/threonine-protein kinase 6)
- LOC104438545 (CBL-interacting serine/threonine-protein kinase 24)
- LOC104440893 (CBL-interacting serine/threonine-protein kinase 12)
- LOC104443329 (CBL-interacting serine/threonine-protein kinase 9)
- LOC104446932 (CBL-interacting protein kinase 5)
- LOC104448049 (CBL-interacting serine/threonine-protein kinase 8)
- LOC104456146 (CBL-interacting serine/threonine-protein kinase 4)

MapMan bin: Multi-process regulation > calcium-dependent signalling > CBL-CIPK calcium sensor and kinase complex > CBL-dependent protein kinase (CIPK)
Identifier: 27.7.6.2
Parent bin: Multi-process regulation > calcium-dependent signalling > CBL-CIPK calcium sensor and kinase complex
